A KEGG organism pathway
Organism: Monoglobus pectinilyticus (Prokaryotes > Bacteria > Clostridia > Monoglobus)
The steps and any description are KEGG's general ones. This genome's genes are matched to them by orthology.
Only part of this genome's gene assignments is listed here.

Reaction sequence 1:
(1) L-Aspartate => 4-Phospho-L-aspartate. ATP + L-Aspartate <=> ADP + 4-Phospho-L-aspartate (R00480, EC 2.7.2.4). Catalysed by aspartate kinase: B9O19_00947.
(2) 4-Phospho-L-aspartate => L-Aspartate 4-semialdehyde. L-Aspartate 4-semialdehyde + Orthophosphate + NADP+ <=> 4-Phospho-L-aspartate + NADPH + H+ (R02291, EC 1.2.1.11). Catalysed by aspartate-semialdehyde dehydrogenase: B9O19_00775.
(3) L-Aspartate 4-semialdehyde <=> L-Homoserine. L-Homoserine + NAD+ <=> L-Aspartate 4-semialdehyde + NADH + H+ (R01773, EC 1.1.1.3). Catalysed by homoserine dehydrogenase: B9O19_00949. Alternatively: L-Homoserine + NADP+ <=> L-Aspartate 4-semialdehyde + NADPH + H+ (R01775, EC 1.1.1.3). Catalysed by homoserine dehydrogenase: B9O19_00949.
(4) L-Homoserine => O-Phospho-L-homoserine. ATP + L-Homoserine <=> ADP + O-Phospho-L-homoserine (R01771, EC 2.7.1.39). Catalysed by homoserine kinase: B9O19_00948.
(5) O-Phospho-L-homoserine => L-Threonine. O-Phospho-L-homoserine + H2O <=> L-Threonine + Orthophosphate (R01466, EC 4.2.3.1). Catalysed by threonine synthase: B9O19_00360.

Reaction sequence 2 (genes listed for only part of it):
(1) 3-Phospho-D-glycerate <=> 3-Phosphonooxypyruvate. 3-Phospho-D-glycerate + NAD+ <=> 3-Phosphonooxypyruvate + NADH + H+ (R01513, EC 1.1.1.95). Catalysed by D-3-phosphoglycerate dehydrogenase / 2-oxoglutarate reductase: B9O19_02111.
(2) 3-Phosphonooxypyruvate <=> O-Phospho-L-serine. O-Phospho-L-serine + 2-Oxoglutarate <=> 3-Phosphonooxypyruvate + L-Glutamate (R04173, EC 2.6.1.52). Catalysed by phosphoserine aminotransferase: B9O19_02112.
(3) O-Phospho-L-serine => L-Serine. Reaction R00582.

Further reactions:
- Glycine <=> L-Serine. 5,10-Methylenetetrahydrofolate + Glycine + H2O <=> Tetrahydrofolate + L-Serine (R00945, EC 2.1.2.1). Catalysed by glycine hydroxymethyltransferase: B9O19_02045.
- L-Serine => Pyruvate. L-Serine <=> Pyruvate + Ammonia (R00220, EC 4.3.1.19). Catalysed by threonine dehydratase: B9O19_00666.
- L-Threonine => 2-Oxobutanoate. L-Threonine <=> 2-Oxobutanoate + Ammonia (R00996, EC 4.3.1.19). Catalysed by threonine dehydratase: B9O19_00666.
- L-Serine => L-Tryptophan. L-Serine + Indoleglycerol phosphate <=> L-Tryptophan + D-Glyceraldehyde 3-phosphate + H2O (R02722, EC 4.2.1.20). Catalysed by tryptophan synthase alpha chain: B9O19_01151; tryptophan synthase beta chain: B9O19_01150.
- 2-Phospho-D-glycerate <=> 3-Phospho-D-glycerate (R01518, EC 5.4.2.12). Catalysed by 2,3-bisphosphoglycerate-independent phosphoglycerate mutase: B9O19_01940; 2,3-bisphosphoglycerate-independent phosphoglycerate mutase: B9O19_00677.

The pathway described above: Glycine, serine and threonine metabolism - Monoglobus pectinilyticus
KEGG pathway mpec00260
Class: Metabolism > Amino acid metabolism

Serine is derived from 3-phospho-D-glycerate, an intermediate of glycolysis, and glycine is derived from serine. Threonine is an essential amino acid, which animals cannot synthesize. In bacteria and plants, threonine is derived from aspartate.

Modules complete in this genome:
- Threonine biosynthesis, aspartate => homoserine => threonine (M00018)
